Organism: Zea mays P39
Source: MaizeGDB_E2P2_P39 E2P2 pathway table (computationally predicted pathway/genome database)

Reactions in order:
1. oleoyl-CoA + a glycerolipid <=> a [glycerolipid]-oleate + coenzyme A (EC 2.3.1.23)
   enzyme: 1-acylglycerophosphocholine O-acyltransferase, encoded by Zm00040ab025910, Zm00040ab267330, Zm00040ab275960, Zm00040ab387270, Zm00040ab461180
2. a [glycerolipid]-oleate + 2 reduced ferredoxin [iron-sulfur] cluster + dioxygen + 2 H+ => a [glycerolipid]-linoleate + 2 oxidized ferredoxin [iron-sulfur] cluster + 2 H2O (EC 1.14.19.23)
   enzyme: acyl-lipid (n+3)-(Z)-desaturase (ferredoxin), encoded by Zm00040ab043400
3. a [glycerolipid]-oleate + 2 ferrocytochrome b5 + dioxygen + 2 H+ => a [glycerolipid]-linoleate + 2 ferricytochrome b5 + 2 H2O (EC 1.14.19.22)
   no enzyme is linked to this step in the database
   follows step 1
4. a [glycerolipid]-linoleate + coenzyme A => linoleoyl-CoA + a glycerolipid (EC 2.3.1.23)
   no enzyme is linked to this step in the database
   follows step 2

Genes (6): Zm00040ab025910, Zm00040ab267330, Zm00040ab275960, Zm00040ab387270, Zm00040ab461180, Zm00040ab043400

This is the pathway linoleate biosynthesis I (plants)

Identifier: PWY-5995
Pathway class: Linoleate Biosynthesis
Linked pathways: oleoyl-CoA -> oleate biosynthesis I (plants); a [glycerolipid]-linoleate -> α-linolenate biosynthesis I (plants and red algae)
Evidence in the reference record: curator inference

Summary (from the reference record of this pathway):
Linoleate (18:2) is a polyunsaturated fatty acid that is abundant in many vegetable oils, especially safflower and sunflower oils. It is an essential dietary requirement for all mammals that lack the delta12 desaturase that produces it. Linolenate (18:3), a further desaturated form from linoleate is the precursor of plant hormone jasmonic acids. Linoleate is derived from oleate (18:1). The second double bound was inserted after oleate is attached to lipids (see glycolipid desaturation, phospholipid desaturation). As depicted here, free oleate after released from oleoyl-[acp], is activated as oleoyl-CoA. Oleoyl-CoA is then incorporated into lipids and is further desaturated to linoleoyl groups.
